GMP biosynthesis in Drosophila mauritiana

Class: Purine metabolism. Proteins placed by automatic annotation (unreviewed entries).

Other members. Genes: LOC117150371 (A0A6P8LCA4)
